Pathway: N-Glycan biosynthesis - Komagataella phaffii
KEGG pathway ppa00510
Organism: Komagataella phaffii (Eukaryotes > Fungi > Ascomycetes > Pichiomycetes)
Projected from a reference pathway through KEGG orthologs, so not all of it need apply to this organism.
Class: Metabolism > Glycan biosynthesis and metabolism

## N-glycan precursor biosynthesis (module M00055, complete in this genome)
(1) Dolichyl phosphate => N-Acetyl-D-glucosaminyldiphosphodolichol. UDP-N-acetyl-alpha-D-glucosamine + Dolichyl phosphate <=> UMP + N-Acetyl-D-glucosaminyldiphosphodolichol (R05969, EC 2.7.8.15). Catalysed by UDP-N-acetylglucosamine--dolichyl-phosphate N-acetylglucosaminephosphotransferase: PAS_chr2-1_0727.
(2) N-Acetyl-D-glucosaminyldiphosphodolichol => N,N'-Chitobiosyldiphosphodolichol. UDP-N-acetyl-D-glucosamine + N-Acetyl-D-glucosaminyldiphosphodolichol <=> UDP + N,N'-Chitobiosyldiphosphodolichol (R05970, EC 2.4.1.141). Catalysed by beta-1,4-N-acetylglucosaminyltransferase: PAS_chr1-4_0448; beta-1,4-N-acetylglucosaminyltransferase: PAS_chr3_0944.
(3) N,N'-Chitobiosyldiphosphodolichol => (GlcNAc)2 (Man)1 (PP-Dol)1. GDP-D-mannose + N,N'-Chitobiosyldiphosphodolichol <=> GDP + G00003 (R05972, EC 2.4.1.142). Catalysed by beta-1,4-mannosyltransferase: PAS_chr2-1_0759.
(4) (GlcNAc)2 (Man)1 (PP-Dol)1 => (GlcNAc)2 (Man)2 (PP-Dol)1. GDP-D-mannose + G00003 <=> GDP + G00004 (R05973, EC 2.4.1.132). Catalysed by alpha-1,3/alpha-1,6-mannosyltransferase: PAS_c121_0002.
(5) (GlcNAc)2 (Man)2 (PP-Dol)1 => (GlcNAc)2 (Man)3 (PP-Dol)1. GDP-D-mannose + G00004 <=> GDP + G00005 (R06238, EC 2.4.1.257). Catalysed by alpha-1,3/alpha-1,6-mannosyltransferase: PAS_c121_0002.
(6) (GlcNAc)2 (Man)3 (PP-Dol)1 => (GlcNAc)2 (Man)4 (PP-Dol)1. G00005 + GDP-D-mannose <=> G10526 + GDP (R06127, EC 2.4.1.131). Catalysed by alpha-1,2-mannosyltransferase: PAS_chr1-4_0417.
(7) (GlcNAc)2 (Man)4 (PP-Dol)1 => (GlcNAc)2 (Man)5 (PP-Dol)1. G10526 + GDP-D-mannose <=> G00006 + GDP (R06128, EC 2.4.1.131). Catalysed by alpha-1,2-mannosyltransferase: PAS_chr1-4_0417.
(8) (GlcNAc)2 (Man)5 (PP-Dol)1 => (GlcNAc)2 (Man)6 (PP-Dol)1. Dolichyl phosphate D-mannose + G00006 <=> Dolichyl phosphate + G10595 (R06258, EC 2.4.1.258). Catalysed by alpha-1,3-mannosyltransferase: PAS_chr4_0712.
(9) (GlcNAc)2 (Man)6 (PP-Dol)1 => (GlcNAc)2 (Man)7 (PP-Dol)1. Dolichyl phosphate D-mannose + G10595 <=> Dolichyl phosphate + G10596 (R06259, EC 2.4.1.259). Catalysed by alpha-1,2-mannosyltransferase: PAS_chr2-2_0036.
(10) (GlcNAc)2 (Man)7 (PP-Dol)1 => (GlcNAc)2 (Man)8 (PP-Dol)1. Dolichyl phosphate D-mannose + G10596 <=> Dolichyl phosphate + G10597 (R06260, EC 2.4.1.260). Catalysed by alpha-1,6-mannosyltransferase: PAS_chr4_0544.
(11) (GlcNAc)2 (Man)8 (PP-Dol)1 => (GlcNAc)2 (Man)9 (PP-Dol)1. Dolichyl phosphate D-mannose + G10597 <=> Dolichyl phosphate + G00007 (R06261, EC 2.4.1.261). Catalysed by alpha-1,2-mannosyltransferase: PAS_chr2-2_0036.
(12) From the substrate of step 1: Dolichyl phosphate => Dolichyl beta-D-glucosyl phosphate. UDP-glucose + Dolichyl phosphate <=> UDP + Dolichyl beta-D-glucosyl phosphate (R01005, EC 2.4.1.117). Catalysed by dolichyl-phosphate beta-glucosyltransferase: PAS_chr3_0552.
(13) Dolichyl beta-D-glucosyl phosphate + (GlcNAc)2 (Man)9 (PP-Dol)1 => (Glc)1 (GlcNAc)2 (Man)9 (PP-Dol)1. Dolichyl D-glucosyl phosphate + G00007 <=> Dolichyl phosphate + G10598 (R06262, EC 2.4.1.267). Catalysed by alpha-1,3-glucosyltransferase: PAS_chr2-1_0549.
(14) (Glc)1 (GlcNAc)2 (Man)9 (PP-Dol)1 => (Glc)2 (GlcNAc)2 (Man)9 (PP-Dol)1. Dolichyl D-glucosyl phosphate + G10598 <=> Dolichyl phosphate + G10599 (R06263, EC 2.4.1.265). Catalysed by alpha-1,3-glucosyltransferase: PAS_chr3_0999.
(15) (Glc)2 (GlcNAc)2 (Man)9 (PP-Dol)1 => (Glc)3 (GlcNAc)2 (Man)9 (PP-Dol)1. Dolichyl D-glucosyl phosphate + G10599 <=> Dolichyl phosphate + G00008 (R06264, EC 2.4.1.256). Catalysed by alpha-1,2-glucosyltransferase: PAS_chr1-4_0475.

## N-glycan precursor trimming (module M00073, partly present)
(1) (Glc)3 (GlcNAc)2 (Man)9 (Asn)1 => (Glc)2 (GlcNAc)2 (Man)9 (Asn)1. H2O + G00009 <=> beta-D-Glucose + G00171 (R05979, EC 3.2.1.106). Catalysed by mannosyl-oligosaccharide glucosidase: PAS_chr1-1_0215.
(2) (Glc)2 (GlcNAc)2 (Man)9 (Asn)1 => (Glc)1 (GlcNAc)2 (Man)9 (Asn)1. H2O + G00171 <=> D-Glucose + G00010 (R05980, EC 3.2.1.207). Catalysed by mannosyl-oligosaccharide alpha-1,3-glucosidase: PAS_chr2-1_0778.
(3) (Glc)1 (GlcNAc)2 (Man)9 (Asn)1 => (GlcNAc)2 (Man)9 (Asn)1. H2O + G00010 <=> D-Glucose + G00011 (R05981, EC 3.2.1.207). Catalysed by mannosyl-oligosaccharide alpha-1,3-glucosidase: PAS_chr2-1_0778.
(4) (GlcNAc)2 (Man)9 (Asn)1 => (GlcNAc)2 (Man)8 (Asn)1. H2O + G00011 <=> D-Mannose + G10694 (R06722, EC 3.2.1.209). Catalysed by endoplasmic reticulum Man9GlcNAc2 1,2-alpha-mannosidase: PAS_chr2-1_0753.
(5) (GlcNAc)2 (Man)8 (Asn)1 => (GlcNAc)2 (Man)5 (Asn)1. Reaction R12479. No gene is listed for this step.

## Further reactions
(Glc)3 (GlcNAc)2 (Man)9 (PP-Dol)1 + Protein asparagine => Dolichyl diphosphate + (Glc)3 (GlcNAc)2 (Man)9 (Asn)1. Protein asparagine + G00008 <=> Dolichyl diphosphate + G00009 (R05976, EC 2.4.99.18). Catalysed by dolichyl-diphosphooligosaccharide---protein glycosyltransferase: PAS_chr1-4_0685; dolichyl-diphosphooligosaccharide---protein glycosyltransferase subunit 1 (ribophorin I): PAS_chr3_0741; dolichyl-diphosphooligosaccharide---protein glycosyltransferase subunit 2 (ribophorin II): PAS_chr1-3_0248; dolichyl-diphosphooligosaccharide---protein glycosyltransferase subunit DAD1/OST2: PAS_chr2-2_0346; dolichyl-diphosphooligosaccharide---protein glycosyltransferase subunit 3/6: PAS_chr3_1142, PAS_chr4_0610; dolichyl-diphosphooligosaccharide---protein glycosyltransferase subunit DDOST/WBP1: PAS_chr2-1_0423.
Dolichol => Dolichyl phosphate. CTP + Dolichol <=> CDP + Dolichyl phosphate (R01018, EC 2.7.1.108). Catalysed by dolichol kinase: PAS_chr2-1_0498.
GDP-mannose + Dolichyl phosphate => Dolichyl phosphate D-mannose. GDP-mannose + Dolichyl phosphate <=> GDP + Dolichyl phosphate D-mannose (R01009, EC 2.4.1.83). Catalysed by dolichol-phosphate mannosyltransferase: PAS_chr1-1_0459; dolichol phosphate-mannose biosynthesis regulatory protein: PAS_chr1-4_0070.
Dolichyl diphosphate => Dolichyl phosphate. Dolichyl diphosphate + H2O <=> Dolichyl phosphate + Orthophosphate (R01004, EC 3.6.1.43). Catalysed by dolichyldiphosphatase: PAS_chr4_0264.
Polyprenol => Dolichol. Dolichol + NADP+ <=> Polyprenol + NADPH + H+ (R12299, EC 1.3.1.94). Catalysed by 3-oxo-5-alpha-steroid 4-dehydrogenase 3 / polyprenol reductase: PAS_chr1-4_0673.
ditrans,polycis-Polyprenal => Dolichal. Dolichal + NADP+ <=> ditrans,polycis-Polyprenal + NADPH + H+ (R13444, EC 1.3.1.94). Catalysed by 3-oxo-5-alpha-steroid 4-dehydrogenase 3 / polyprenol reductase: PAS_chr1-4_0673.

## Modules complete in this genome
N-glycan precursor biosynthesis (M00055)
N-glycosylation by oligosaccharyltransferase (M00072)
